Proline biosynthesis in Marinobacterium aestuarii ST58-10

Genome GCF_001651805.1 (Gammaproteobacteria); 4 of 4 orthologous groups present.

- ProB, Glutamate 5-kinase (COG0263; EC 2.7.2.11): A8C75_RS21065 (WP_067386314.1, 374 aa)
  L-glutamate + ATP = L-glutamyl 5-phosphate + ADP
- ProA, Gamma-glutamyl phosphate reductase (COG0014; EC 1.2.1.41): A8C75_RS02575 (WP_067377684.1, 418 aa)
  L-glutamate 5-semialdehyde + phosphate + NADP(+) = L-glutamyl 5-phosphate + NADPH + H(+)
- ProC, Pyrroline-5-carboxylate reductase (COG0345; EC 1.5.1.2): A8C75_RS01395 (WP_067377051.1, 274 aa), A8C75_RS06840 (WP_067379833.1, 123 aa), A8C75_RS12435 (WP_067382739.1, 275 aa)
  (1) L-proline + NAD(+) = (S)-1-pyrroline-5-carboxylate + NADH + 2 H(+). (2) L-proline + NADP(+) = (S)-1-pyrroline-5-carboxylate + NADPH + 2 H(+)
- OCDMu, Ornithine cyclodeaminase (COG2423; EC 4.3.1.12): A8C75_RS02645 (WP_067377722.1, 318 aa)
  L-ornithine = L-proline + NH4(+)
